One subsystem of Path2Models BMID000000141783, a genome-scale metabolic model of Vibrio sp. (strain Ex25): 6 reactions and 9 genes.
The model assigns no subsystems; reactions are grouped by the KEGG pathway of their KEGG reaction, so a group may be only a fragment of its pathway. Arrows are two-way because the pipeline did not curate directions.

reaction | equation | compartment | EC | gene rule | PMID
3-methylcrotonyl-CoA:acetyl-CoA C-acyltransferase | CoA + 5-methyl-3-oxo-4-hexenoyl-CoA <=> acetyl-CoA(4-) + 3-methylbut-2-enoyl-CoA | intracellular | 2.3.1.16 | fadA [VEA_001989] or fadI [VEA_002856] | -
7-methyl-3-oxo-6-octenoyl-CoA:acetyl-CoA C-acyltransferase | CoA + 7-methyl-3-oxooct-6-enoyl-CoA OK <=> acetyl-CoA(4-) + 5-methylhex-4-enoyl-CoA | intracellular | 2.3.1.-, 2.3.1.16 | fadA [VEA_001989] or fadI [VEA_002856] | -
R08092 | FADH2 + (2E)-5-methylhexa-2,4-dienoyl-CoA <=> 5-methylhex-4-enoyl-CoA + FAD | intracellular | 1.3.99.- | VEA_RS16900 [VEA_000373] or VEA_RS22685 [VEA_001547] or VEA_RS11100 [VEA_003765] | -
3-hydroxy-5-methylhex-4-enoyl-CoA:NAD+ oxidoreductase | H(+) + NADH(2-) + 5-methyl-3-oxo-4-hexenoyl-CoA <=> 3-hydroxy-5-methylhex-4-enoyl-CoA + NAD(+) | intracellular | 1.1.1.35 | fadB [VEA_001988] or fadJ [VEA_002857] | -
3-hydroxy-5-methylhex-4-enoyl-CoA hydro-lyase | H2O + (2E)-5-methylhexa-2,4-dienoyl-CoA <=> 3-hydroxy-5-methylhex-4-enoyl-CoA | intracellular | 4.2.1.-, 4.2.1.17 | fadB [VEA_001988] or fadJ [VEA_002857] | -
3-hydroxy-3-(4-methylpent-3-en-1-yl)glutaryl-CoA acetate-lyase (7-methyl-3-oxooct-6-enoyl-CoA-forming) | 4 H(+) + acetate + 7-methyl-3-oxooct-6-enoyl-CoA OK <=> 4 H(+) + 3-hydroxy-3-(4-methylpent-3-en-1-yl)glutaryl-CoA(5-) | intracellular | 4.1.3.26, 4.1.3.4 | VEA_RS16940 [VEA_000381] or VEA_RS22650 [VEA_001540] | -

Subsystem: Geraniol degradation